Pentose phosphate pathway in Sphingobacterium gobiense

Class: Carbohydrate degradation. Proteins placed by automatic annotation (unreviewed entries).

Sub-pathway: D-glyceraldehyde 3-phosphate and beta-D-fructose 6-phosphate from D-ribose 5-phosphate and D-xylulose 5-phosphate (non-oxidative stage)
Step 2 of 3: transaldolase (EC 2.2.1.2). Genes: fsa (C5749_14410, A0A2S9JN90), fsa (C5749_08420, A0A2S9JVQ2)
  D-sedoheptulose 7-phosphate + D-glyceraldehyde 3-phosphate = D-erythrose 4-phosphate + beta-D-fructose 6-phosphate [RHEA:17053]

Sub-pathway: D-ribulose 5-phosphate from D-glucose 6-phosphate (oxidative stage)
Step 1 of 3: glucose-6-phosphate dehydrogenase (NADP(+)) (EC 1.1.1.49); glucose-6-phosphate dehydrogenase [NAD(P)(+)] (EC 1.1.1.363). Genes: zwf (C5749_05205, A0A2S9JTQ5)
  D-glucose 6-phosphate + NADP(+) = 6-phospho-D-glucono-1,5-lactone + NADPH + H(+) [RHEA:15841]
Step 2 of 3: 6-phosphogluconolactonase (EC 3.1.1.31). Genes: pgl (C5749_05200, A0A2S9JTM2)
  6-phospho-D-glucono-1,5-lactone + H2O = 6-phospho-D-gluconate + H(+) [RHEA:12556]
Step 3 of 3: phosphogluconate dehydrogenase (NADP(+)-dependent, decarboxylating) (EC 1.1.1.44). Genes: C5749_05210 (A0A2S9JTM7)
  6-phospho-D-gluconate + NADP(+) = D-ribulose 5-phosphate + CO2 + NADPH [RHEA:10116]
